Organism: Ophiocordyceps camponoti-rufipedis. Proteins placed by automatic annotation (unreviewed entries).

Sub-pathway: phenylpyruvate from prephenate
Step 1 of 1: prephenate dehydratase (EC 4.2.1.51). Genes: CDD80_1106 (A0A2C5ZB50)
  prephenate + H(+) = 3-phenylpyruvate + CO2 + H2O [RHEA:21648]

Pathway: L-phenylalanine biosynthesis (amino-acid biosynthesis) in Ophiocordyceps camponoti-rufipedis.
